Phosphatidylinositol phosphate biosynthesis in Streptomyces auratus AGR0001

Class: Phospholipid metabolism. Proteins placed by automatic annotation (unreviewed entries).

Member. Genes: SU9_005340 (J1RXD4)
  a CDP-1,2-diacyl-sn-glycerol + 1D-myo-inositol 3-phosphate = a 1,2-diacyl-sn-glycero-3-phospho-(1D-myo-inositol-3-phosphate) + CMP + H(+) [RHEA:60504]
  1,2-di-(9Z-octadecenoyl)-sn-glycero-3-cytidine-5'-diphosphate + 1D-myo-inositol 3-phosphate = 1,2-di-(9Z-octadecenoyl)-sn-glycero-3-phospho-(1D-myo-inositol-3-phosphate) + CMP + H(+) [RHEA:61216]
